MapMan bin: Multi-process regulation > phosphatidylinositol and inositol phosphate system > degradation > myo-inositol-1-phosphate phosphatase
Species: Cucumis sativus L.
Database: MapMan bin assignment (PLAZA 5.0)
Identifier: 27.5.2.1
Parent bin: Multi-process regulation > phosphatidylinositol and inositol phosphate system > degradation

Genes assigned to this bin (2):
- CsaV3_6G048460
- CsaV3_1G017100
